MapMan bin: Cell division > cytokinesis > phragmoplast microtubule organization > microtubule-associated protein (MAP65-3)
Species: Lotus japonicus
Database: MapMan bin assignment (MapMan store resource 543)
Identifier: 13.4.3.5
Parent bin: Cell division > cytokinesis > phragmoplast microtubule organization

Genes assigned to this bin (2):
- lotjagi2g1v0160500
- lotjagi5g1v0194400
